# Mannose type O-glycan biosynthesis - Pseudochaenichthys georgianus (South Georgia icefish)
KEGG pathway pgeo00515
Organism: Pseudochaenichthys georgianus (South Georgia icefish) (Eukaryotes > Animals > Fishes > other Teleostei)
Genes are placed on KEGG's reference pathway by orthology. The organism may not use every step.
Class: Metabolism > Glycan biosynthesis and metabolism

Biosynthesis of mammalian O-mannosyl glycans is initiated by the transfer of mannose from mannose-P-Dol to serine or threonine residue, followed by extensions with N-acetylglucosamine (GlcNAc) and galactose (Gal) to generate core M1, M2 and M3 glycans. Core M1 and M2 glycans can then be further attached by fucose residues, sialic acid terminals and sulfatded glucuroinc acid terminals. Core M3 glycan is involved in the synthesis of alpha-dystroglycan, a heavily glycosylated protein found in muscle and brain tissues. Core M3 glycan contains a tandem repeat of ribitol 5-phosphate (Rbo5P) and -alpha3-GlcA-beta3-Xyl- repeating structures. Defects of genes encoding core glycans and modified core M3 glycans are associated with various congenital diseases, such as muscular dystrophies caused by reduced O-mannosylation of alpha-dystroglycan in skeletal muscles.

O-glycan biosynthesis, mannose type (core M3) (module M00872, complete in this genome):
1. Dolichyl phosphate D-mannose + [Protein]-L-serine => (Man)1 (Ser/Thr)1. Dolichyl phosphate D-mannose + [Protein]-L-serine <=> Dolichyl phosphate + G13027 (R07620, EC 2.4.1.109). Catalysed by dolichyl-phosphate-mannose-protein mannosyltransferase: pomt2 (117468163).
2. (Man)1 (Ser/Thr)1 => (GlcNAc)1 (Man)1 (Ser/Thr)1. UDP-N-acetyl-D-glucosamine + G13027 <=> UDP + G13087 (R11407, EC 2.4.1.312). Catalysed by protein O-mannose beta-1,4-N-acetylglucosaminyltransferase: pomgnt2 (117461441).
3. (GlcNAc)1 (Man)1 (Ser/Thr)1 => O-mannose core M3. G13087 + UDP-N-acetyl-D-galactosamine <=> O-mannose core M3 + UDP (R12292, EC 2.4.1.313). Catalysed by beta-1,3-N-acetylgalactosaminyltransferase 2: b3galnt2 (117459743).
4. O-mannose core M3 => Phospho-core M3. O-mannose core M3 + ATP <=> Phospho-core M3 + ADP (R12293, EC 2.7.1.183). Catalysed by glycoprotein-mannosyl O6-kinase: pomk (117455733).
5. New starting compound: CTP + D-Ribitol 5-phosphate => CDP-ribitol. CTP + D-Ribitol 5-phosphate <=> Diphosphate + CDP-ribitol (R02921, EC 2.7.7.40). Catalysed by D-ribitol-5-phosphate cytidylyltransferase: crppa (117461297).
6. CDP-ribitol + Phospho-core M3 => (GalNAc)1 (GlcNAc)1 (Man)1 (Rib-ol)1 (P)2 (Ser/Thr)1. Phospho-core M3 + CDP-ribitol <=> G13093 + CMP (R12294, EC 2.7.8.-). Catalysed by fukutin: fktn (117444267).
7. (GalNAc)1 (GlcNAc)1 (Man)1 (Rib-ol)1 (P)2 (Ser/Thr)1 => (GalNAc)1 (GlcNAc)1 (Man)1 (Rib-ol)2 (P)3 (Ser/Thr)1. G13093 + CDP-ribitol <=> G13094 + CMP (R12295, EC 2.7.8.-). Catalysed by fukutin-related protein: fkrp (117457088).
8. (GalNAc)1 (GlcNAc)1 (Man)1 (Rib-ol)2 (P)3 (Ser/Thr)1 => (GalNAc)1 (GlcNAc)1 (Man)1 (Rib-ol)2 (Xyl)1 (P)3 (Ser/Thr)1. UDP-D-xylose + G13094 <=> UDP + G13095 (R12244, EC 2.4.2.61). Catalysed by alpha-dystroglycan beta1,4-xylosyltransferase: rxylt1 (117448097).
9. (GalNAc)1 (GlcNAc)1 (Man)1 (Rib-ol)2 (Xyl)1 (P)3 (Ser/Thr)1 => (GalNAc)1 (GlcA)1 (GlcNAc)1 (Man)1 (Rib-ol)2 (Xyl)1 (P)3 (Ser/Thr)1. G13095 + UDP-D-glucuronate <=> G13096 + UDP (R12296, EC 2.4.1.-). Catalysed by beta-1,4-glucuronyltransferase 1: b4gat1 (117463358).
10. (GalNAc)1 (GlcA)1 (GlcNAc)1 (Man)1 (Rib-ol)2 (Xyl)1 (P)3 (Ser/Thr)1 => (GalNAc)1 (GlcA)1 (GlcNAc)1 (Man)1 (Rib-ol)2 (Xyl)2 (P)3 (Ser/Thr)1. G13096 + UDP-D-xylose <=> G13097 + UDP (R12297, EC 2.4.2.-). Catalysed by glycosyltransferase-like protein LARGE: large1 (117439390), large2 (117440563).
11. (GalNAc)1 (GlcA)1 (GlcNAc)1 (Man)1 (Rib-ol)2 (Xyl)2 (P)3 (Ser/Thr)1 => (GalNAc)1 (GlcA)2 (GlcNAc)1 (Man)1 (Rib-ol)2 (Xyl)2 (P)3 (Ser/Thr)1. G13097 + UDP-D-glucuronate <=> G13098 + UDP (R12298, EC 2.4.1.-). Catalysed by glycosyltransferase-like protein LARGE: large1, large2.

Further reactions:
(Man)1 (Ser/Thr)1 => (GlcNAc)1 (Man)1 (Ser/Thr)1. UDP-N-acetyl-D-glucosamine + G13027 <=> UDP + G13026 (R07619, EC 2.4.1.-). Catalysed by beta-1,2-N-acetylglucosaminyltransferase: pomgnt1 (117445406).
(GlcNAc)1 (Man)1 (Ser/Thr)1 => (GlcNAc)2 (Man)1 (Ser/Thr)1. UDP-N-acetyl-D-glucosamine + G13026 <=> UDP + G13028 (R07621, EC 2.4.1.-). Catalysed by mannosyl alpha-1,6-glycoprotein beta-1,6-N-acetyl-glucosaminyltransferase, isozyme B: 117446795, 117450603.

Other genes on the map:
b3gat1a (117457330): galactosylgalactosylxylosylprotein 3-beta-glucuronosyltransferase 1 [K00735; EC 2.4.1.135]
117457994: galactosylgalactosylxylosylprotein 3-beta-glucuronosyltransferase 1 [K00735; EC 2.4.1.135]
st3gal3a (117445534): N-acetyllactosaminide alpha-2,3-sialyltransferase (sialyltransferase 6) [K00781; EC 2.4.3.6]
st3gal3b (117462087): N-acetyllactosaminide alpha-2,3-sialyltransferase (sialyltransferase 6) [K00781; EC 2.4.3.6]
117467509: 4-galactosyl-N-acetylglucosaminide 3-alpha-L-fucosyltransferase 9-like [K03663; EC 2.4.1.152]
117468125: 4-galactosyl-N-acetylglucosaminide 3-alpha-L-fucosyltransferase 9-like [K03663; EC 2.4.1.152]
117457660: galactoside alpha-1,3-fucosyltransferase 4 [K07632; EC 2.4.1.-]
117462626: LOW QUALITY PROTEIN: beta-1,4-galactosyltransferase 1-like [K07966; EC 2.4.1.22, 2.4.1.90, 2.4.1.38, 2.4.1.-]
117465464: beta-1,4-galactosyltransferase 1-like [K07966; EC 2.4.1.22, 2.4.1.90, 2.4.1.38, 2.4.1.-]
b4galt2 (117462985): beta-1,4-galactosyltransferase 2 [K07967; EC 2.4.1.22, 2.4.1.90, 2.4.1.38, 2.4.1.-]
b4galt3 (117449793): beta-1,4-galactosyltransferase 3 [K07968; EC 2.4.1.90, 2.4.1.38, 2.4.1.-]
117460510: beta-1,4-galactosyltransferase 3 [K07968; EC 2.4.1.90, 2.4.1.38, 2.4.1.-]
chst10 (117459765): carbohydrate 3-sulfotransferase 10 [K09674; EC 2.8.2.-]
b3gat2 (117459379): galactosylgalactosylxylosylprotein 3-beta-glucuronosyltransferase 2 [K10157; EC 2.4.1.135]

Modules complete in this genome:
O-glycan biosynthesis, mannose type (core M3) (M00872)
